Alternate Carbon and Nitrogen source, Amines and Polyamines Metabolism in Mycolicibacterium sp.
Subsystem of Mycolicibacterium sp. 46.1-1 (Dengtongchu/Genome-metabolic-model), a genome-scale metabolic model of Mycolicibacterium sp.. It holds 17 reactions and 16 genes.
The model file names no subsystems; reactions are grouped by the subsystem or pathway that their identifiers have in BiGG, VMH, KEGG or MetaCyc, so a group may be only a fragment of its pathway.

reaction | equation | compartment | EC | gene rule | PMID
BETALDHy: Betaine-aldehyde dehydrogenase | Betaine aldehyde + H2O + NADP+ -> Glycine betaine + 2 H+ + NADPH | cytosol | 1.2.1.8 | NODE_27_length_75967_cov_47_021010_19 | -
GBDM: Glycine betaine demethylase | Glycine betaine + H2O + O2 -> N,N-Dimethylglycine + Formaldehyde + Hydrogen peroxide | cytosol | - | NODE_6_length_326957_cov_53_616482_187 | -
DMGDH2: Dimethylglycine dehydrogenase | N,N-Dimethylglycine + H2O + NAD+ <-> Formaldehyde + H+ + NADH + Sarcosine | cytosol | - | NODE_8_length_212006_cov_52_050300_180 and NODE_9_length_201676_cov_58_507781_208 | -
SARCOX2: Sarcosine oxidase  tetrahydrofolate dependent | O2 + Sarcosine + 5,6,7,8-Tetrahydrofolate -> Glycine + Hydrogen peroxide + 5,10-Methylenetetrahydrofolate | cytosol | - | NODE_17_length_120780_cov_63_441577_106 | -
CREAT: Creatinase | Creatine cytosol + H2O -> Sarcosine + Urea | cytosol | - | - | -
CRNDH: Carnitine 3 dehydrogenase | L-Carnitine + NAD+ -> 3 dehydrocarnitine + H+ + NADH | cytosol | - | NODE_1_length_707657_cov_58_370032_169 | -
OCOAT4: 3 oxoacid CoA transferase  Succinyl CoA dehydrocarnitine | 3 dehydrocarnitine + Succinyl-CoA -> 3 dehydrocarnitine coenzyme A + Succinate | cytosol | - | - | -
GLYBACT1r: Glycine betaine CoA C acetyltransferase | CoA + 3 dehydrocarnitine coenzyme A <-> Acetyl-CoA + Glycine betaine coenzyme A | cytosol | - | NODE_8_length_212006_cov_52_050300_162 | -
GLYBCOAT: Glycine betaine CoA thioesterase | Glycine betaine coenzyme A + H2O -> CoA + Glycine betaine + H+ | cytosol | - | - | -
CRTNIH: Creatinine iminohydrolase | Creatinine + H2O + H+ -> N Methylhydantoin + Ammonium | cytosol | - | - | -
NMTHDA: N methylhydantoinase  ATP hydrolysing | ATP + 2 H2O + N Methylhydantoin -> N Carbamoylsarcosine + ADP + 2 H+ + Phosphate | cytosol | - | NODE_22_length_89610_cov_48_422786_15 and NODE_2_length_509190_cov_56_511901_116 | -
CARBSARAH: N carbamoylsarcosine amidohydrolase | N Carbamoylsarcosine + H2O + 2 H+ -> CO2 + Ammonium + Sarcosine | cytosol | - | NODE_18_length_117558_cov_53_067939_63 | -
PTRCTA2: Putrescine Transaminase  pyruvate | Putrescine + Pyruvate -> 4-Aminobutanal + L-Alanine | cytosol | - | NODE_44_length_27934_cov_50_125166_6 | -
GG15DAPAH: Gamma glutamyl delta amino valeric acid hydrolase | Gamma glutamyl gamma delta Aminovalerate acid + H2O -> 5-Aminopentanoate + L-Glutamate | cytosol | - | NODE_7_length_251839_cov_47_709001_50 | -
GG15DAPS: Gamma glutamyl cadaverine synthase | 1,5-Diaminopentane + ATP + L-Glutamate -> ADP + Gamma glutamyl cadaverine synthase + H+ + Phosphate | cytosol | - | NODE_10_length_189816_cov_58_594095_22 | -
GG15DAPO: Gamma glutamyl cadaverine oxidase | Gamma glutamyl cadaverine synthase + H2O + O2 -> Gamma glutamyl delta Aminopentanal + Hydrogen peroxide + Ammonium | cytosol | - | NODE_14_length_142197_cov_45_581247_140 or NODE_1_length_707657_cov_58_370032_677 or NODE_9_length_201676_cov_58_507781_164 | -
GG15DAPDxr: Gamma glutamyl delta aminovalerate dehydrogenase | Gamma glutamyl delta Aminopentanal + H2O + NAD+ <-> Gamma glutamyl gamma delta Aminovalerate acid + 2 H+ + NADH | cytosol | - | - | -